Organism: Laccaria bicolor S238N-H82. Proteins placed by automatic annotation (unreviewed entries).

Sub-pathway: D-glyceraldehyde 3-phosphate and acetaldehyde from 2-deoxy-alpha-D-ribose 1-phosphate
Step 2 of 2: deoxyribose-phosphate aldolase (EC 4.1.2.4). Genes: LACBIDRAFT_294524 (B0DCY2)
  2-deoxy-D-ribose 5-phosphate = D-glyceraldehyde 3-phosphate + acetaldehyde [RHEA:12821]

Pathway: 2-deoxy-D-ribose 1-phosphate degradation (carbohydrate degradation) in Laccaria bicolor S238N-H82.
